# Predicted complex C1GALT1-CHST3-CRP-ST8SIA6
Organism: Homo sapiens
Complex Portal accession: CPX-14539

Components:
- CRP (C-reactive protein, UniProt P02741)
- ST8SIA6 (Alpha-2,8-sialyltransferase 8F, UniProt P61647)
- CHST3 (Carbohydrate sulfotransferase 3, UniProt Q7LGC8)
- C1GALT1 (Glycoprotein-N-acetylgalactosamine 3-beta-galactosyltransferase 1, UniProt Q9NS00)

hu.MAP: huMAP3_08967.1
Evidence: machine learning method evidence used in automatic assertion (ECO:0008004)